Thiamine diphosphate biosynthesis in Nocardioides albus

Class: Cofactor biosynthesis. Proteins placed by automatic annotation (unreviewed entries).

Sub-pathway: 4-amino-2-methyl-5-diphosphomethylpyrimidine from 5-amino-1-(5-phospho-D-ribosyl)imidazole
Step 2 of 3: hydroxymethylpyrimidine kinase (EC 2.7.1.49); phosphooxymethylpyrimidine kinase (EC 2.7.4.7). Genes: FHS12_004952 (A0A7W5FB89)
  4-amino-5-hydroxymethyl-2-methylpyrimidine + ATP = 4-amino-2-methyl-5-(phosphooxymethyl)pyrimidine + ADP + H(+) [RHEA:23096]
  4-amino-2-methyl-5-(phosphooxymethyl)pyrimidine + ATP = 4-amino-2-methyl-5-(diphosphooxymethyl)pyrimidine + ADP [RHEA:19893]

Sub-pathway: thiamine phosphate from 4-amino-2-methyl-5-diphosphomethylpyrimidine and 4-methyl-5-(2-phosphoethyl)-thiazole
Step 1 of 1: thiamine phosphate synthase (EC 2.5.1.3). Genes: thiE (FHS12_004947, A0A7W5A9P3)
  4-methyl-5-(2-phosphooxyethyl)-thiazole + 4-amino-2-methyl-5-(diphosphooxymethyl)pyrimidine + H(+) = thiamine phosphate + diphosphate [RHEA:22328]
  2-(2-carboxy-4-methylthiazol-5-yl)ethyl phosphate + 4-amino-2-methyl-5-(diphosphooxymethyl)pyrimidine + 2 H(+) = thiamine phosphate + CO2 + diphosphate [RHEA:47848]
  2-[(2R,5Z)-2-carboxy-4-methylthiazol-5(2H)-ylidene]ethyl phosphate + 4-amino-2-methyl-5-(diphosphooxymethyl)pyrimidine + 2 H(+) = thiamine phosphate + CO2 + diphosphate [RHEA:47844]

Sub-pathway: thiamine diphosphate from thiamine phosphate
Step 1 of 1: thiamine-phosphate kinase (EC 2.7.4.16). Genes: thiL (FHS12_003066, A0A7W5F9A8)
  thiamine phosphate + ATP = thiamine diphosphate + ADP [RHEA:15913]

Not placed at a step:
Member: glycine oxidase (EC 1.4.3.19). Genes: FHS12_004948 (A0A7W5A9A1)
  glycine + O2 + H2O = glyoxylate + H2O2 + NH4(+) [RHEA:11532]
Member: phosphomethylpyrimidine synthase (EC 4.1.99.17). Genes: thiC (FHS12_004953, A0A7W5FBA1)
  5-amino-1-(5-phospho-beta-D-ribosyl)imidazole + S-adenosyl-L-methionine = 4-amino-2-methyl-5-(phosphooxymethyl)pyrimidine + CO + 5'-deoxyadenosine + formate + L-methionine + 3 H(+) [RHEA:24840]
Member: thiazole synthase (EC 2.8.1.10). Genes: thiG (FHS12_004950, A0A7W5FB54)
  [ThiS sulfur-carrier protein]-C-terminal-Gly-aminoethanethioate + 2-iminoacetate + 1-deoxy-D-xylulose 5-phosphate = [ThiS sulfur-carrier protein]-C-terminal Gly-Gly + 2-[(2R,5Z)-2-carboxy-4-methylthiazol-5(2H)-ylidene]ethyl phosphate + 2 H2O + H(+) [RHEA:26297]
